Organism: Beta vulgaris
Source: MapMan bin assignment (PLAZA 5.0)

Genes assigned to this bin (5):
EL10Ac5g12493, EL10Ac2g04848, EL10Ac2g04899, EL10Ac5g12544, EL10Ac4g08315

MapMan bin: Cell wall organisation > hemicellulose > xylan > modification and degradation > xylan O-acetyltransferase (XOAT)
Identifier: 21.2.2.2.2
Parent bin: Cell wall organisation > hemicellulose > xylan > modification and degradation
